Pentose phosphate pathway in Diutina rugosa

Class: Carbohydrate degradation. Proteins placed by automatic annotation (unreviewed entries).

Sub-pathway: D-ribose 5-phosphate from D-ribulose 5-phosphate (non-oxidative stage)
Step 1 of 1: ribose-5-phosphate isomerase (EC 5.3.1.6). Genes: DIURU_004136 (A0A642UJ05)
  aldehydo-D-ribose 5-phosphate = D-ribulose 5-phosphate [RHEA:14657]

Sub-pathway: D-glyceraldehyde 3-phosphate and beta-D-fructose 6-phosphate from D-ribose 5-phosphate and D-xylulose 5-phosphate (non-oxidative stage)
Step 2 of 3: transaldolase (EC 2.2.1.2). Genes: DIURU_005066 (A0A642UG16)
  D-sedoheptulose 7-phosphate + D-glyceraldehyde 3-phosphate = D-erythrose 4-phosphate + beta-D-fructose 6-phosphate [RHEA:17053]

Sub-pathway: D-ribulose 5-phosphate from D-glucose 6-phosphate (oxidative stage)
Step 1 of 3: glucose-6-phosphate dehydrogenase (NADP(+)) (EC 1.1.1.49); glucose-6-phosphate dehydrogenase [NAD(P)(+)] (EC 1.1.1.363). Genes: DIURU_004310 (A0A642UHU9)
  D-glucose 6-phosphate + NADP(+) = 6-phospho-D-glucono-1,5-lactone + NADPH + H(+) [RHEA:15841]
Step 3 of 3: phosphogluconate dehydrogenase (NADP(+)-dependent, decarboxylating) (EC 1.1.1.44). Genes: DIURU_004281 (A0A642UM91)
  6-phospho-D-gluconate + NADP(+) = D-ribulose 5-phosphate + CO2 + NADPH [RHEA:10116]

Sub-pathway: D-xylulose 5-phosphate from D-ribulose 5-phosphate (non-oxidative stage)
Step 1 of 1: ribulose-phosphate 3-epimerase (EC 5.1.3.1). Genes: DIURU_000256 (A0A642V5J6)
  D-ribulose 5-phosphate = D-xylulose 5-phosphate [RHEA:13677]
